AGORA2 Paenibacillus ihumii DSM 100664: Purine synthesis
Organism: Paenibacillus ihumii DSM 100664
14 reactions and 15 genes.
Reactions are grouped by the subsystem they have in other AGORA2 strains.

reaction | equation | compartment | EC | gene rule | PMID
adenylsuccinate lyase | N6-(1,2-Dicarboxyethyl)-AMP <-> AMP + Fumarate | cytoplasm | 4.3.2.2 | BN2762_RS25335 or BN2762_RS25335 | -
adenylosuccinate lyase | (S)-2-[5-Amino-1-(5-phospho-D-ribosyl)imidazole-4-carboxamido]succinate <-> 5-Amino-1-(5-Phospho-D-ribosyl)imidazole-4-carboxamide + Fumarate | cytoplasm | 4.3.2.2 | BN2762_RS25335 | -
Phosphoribosylaminoimidazolecarboxamide Formyltransferase | 10-Formyltetrahydrofolate + 5-Amino-1-(5-Phospho-D-ribosyl)imidazole-4-carboxamide <-> 5-Formamido-1-(5-phospho-D-ribosyl)imidazole-4-carboxamide + 5,6,7,8-Tetrahydrofolate | cytoplasm | 2.1.2.3 | BN2762_RS25290 | -
IMP Cyclohydrolase | H2O + IMP <-> 5-Formamido-1-(5-phospho-D-ribosyl)imidazole-4-carboxamide | cytoplasm | 2.1.2.3, 3.5.4.10 | BN2762_RS25290 | -
1-(5-Phosphoribosyl)-5-amino-4-imidazolecarboxamide:pyrophosphate phosphoribosyltransferase | 5-Amino-4-imidazolecarboxyamide + 5-Phospho-alpha-D-ribose 1-diphosphate -> 5-Amino-1-(5-Phospho-D-ribosyl)imidazole-4-carboxamide + H+ + Diphosphate | cytoplasm | - | BN2762_RS00650 | -
phosphoribosylaminoimidazole carboxylase (mutase rxn) | 5-amino-1-(5-phospho-D-ribosyl)imidazole-4-carboxylate <-> 5-phosphoribosyl-5-carboxyaminoimidazole | cytoplasm | 5.4.99.18 | BN2762_RS25345 | -
Glutamine Phosphoribosyldiphosphate Amidotransferase | L-glutamine + H2O + 5-Phospho-alpha-D-ribose 1-diphosphate -> L-glutamate + Diphosphate + 5-Phospho-beta-D-ribosylamine | cytoplasm | 2.4.2.14 | BN2762_RS25305 | -
phosphoribosylglycinamide synthetase | ATP + Glycine + 5-Phospho-beta-D-ribosylamine -> ADP + N1-(5-Phospho-D-ribosyl)glycinamide + H+ + phosphate | cytoplasm | 6.3.4.13 | BN2762_RS25285 | -
phosphoribosylglycinamide formyltransferase, irreversible | 10-Formyltetrahydrofolate + N1-(5-Phospho-D-ribosyl)glycinamide -> N2-Formyl-N1-(5-phospho-D-ribosyl)glycinamide + H+ + 5,6,7,8-Tetrahydrofolate | cytoplasm | 2.1.2.2 | BN2762_RS25295 | -
Phosphoribosylformylglycinamidine Synthase | ATP + N2-Formyl-N1-(5-phospho-D-ribosyl)glycinamide + L-glutamine + H2O -> ADP + 2-(Formamido)-N1-(5-phospho-D-ribosyl)acetamidine + L-glutamate + H+ + phosphate | cytoplasm | 6.3.5.3 | BN2762_RS25310 and BN2762_RS25315 and BN2762_RS25320 | -
phosphoribosylaminoimidazole synthase | ATP + 2-(Formamido)-N1-(5-phospho-D-ribosyl)acetamidine -> ADP + 5-amino-1-(5-phospho-D-ribosyl)imidazole + 2 H+ + phosphate | cytoplasm | 6.3.3.1 | BN2762_RS25300 | -
phosphoribosylaminoimidazole carboxylase | 5-amino-1-(5-phospho-D-ribosyl)imidazole + ATP + Bicarbonate -> 5-phosphoribosyl-5-carboxyaminoimidazole + ADP + H+ + phosphate | cytoplasm | 6.3.4.18 | BN2762_RS25340 | -
GAR transformylase-T | ATP + Formate + N1-(5-Phospho-D-ribosyl)glycinamide -> ADP + N2-Formyl-N1-(5-phospho-D-ribosyl)glycinamide + H+ + phosphate | cytoplasm | 2.1.2.- | BN2762_RS15550 | -
phosphoribosylaminoimidazolesuccinocarboxamide synthase | 5-amino-1-(5-phospho-D-ribosyl)imidazole-4-carboxylate + L-aspartate + ATP -> (S)-2-[5-Amino-1-(5-phospho-D-ribosyl)imidazole-4-carboxamido]succinate + ADP + H+ + phosphate | cytoplasm | 6.3.2.6 | BN2762_RS19580 or BN2762_RS25330 | -